# Carbapenem biosynthesis - Actinomyces sp. Chiba101
KEGG pathway actc00332
Organism: Actinomyces sp. Chiba101 (Prokaryotes > Bacteria > Actinomycetota > Actinomyces)
The steps and any description are KEGG's general ones. This genome's genes are matched to them by orthology.
Class: Metabolism > Biosynthesis of other secondary metabolites

## Reactions
* L-Glutamate => L-Glutamyl 5-phosphate. ATP + L-Glutamate <=> ADP + L-Glutamyl 5-phosphate (R00239, EC 2.7.2.11). Catalysed by glutamate 5-kinase: CHIBA101_1534.
* L-Glutamyl 5-phosphate => L-Glutamate 5-semialdehyde. L-Glutamate 5-semialdehyde + Orthophosphate + NADP+ <=> L-Glutamyl 5-phosphate + NADPH + H+ (R03313, EC 1.2.1.41). Catalysed by glutamate-5-semialdehyde dehydrogenase: CHIBA101_1532.
